Organism: Gottfriedia solisilvae. Proteins placed by automatic annotation (unreviewed entries).

Member: anhydro-N-acetylmuramic acid kinase (EC 2.7.1.170). Genes: anmK (GCM10007380_37410, A0A8J3F4Z6)
  1,6-anhydro-N-acetyl-beta-muramate + ATP + H2O = N-acetyl-D-muramate 6-phosphate + ADP + H(+) [RHEA:24952]

Pathway: 1,6-anhydro-N-acetylmuramate degradation (amino-sugar metabolism) in Gottfriedia solisilvae.
